Peptidoglycan biosynthesis in Kribbella sindirgiensis

Class: Cell wall biogenesis. Proteins placed by automatic annotation (unreviewed entries).

Member: D-alanine--D-alanine ligase (EC 6.3.2.4). Genes: ddl (E0H50_41575, A0A4R0HUW7), ddl (E0H50_22750, A0A4R0IE47), vanA (E0H50_19795, A0A4R0IIF1), ddl (E0H50_03145, A0A4R0JNF0)
  2 D-alanine + ATP = D-alanyl-D-alanine + ADP + phosphate + H(+) [RHEA:11224]
Member: UDP-N-acetylmuramate dehydrogenase (EC 1.3.1.98). Genes: murB (E0H50_10355, A0A4R0IT82)
  UDP-N-acetyl-alpha-D-muramate + NADP(+) = UDP-N-acetyl-3-O-(1-carboxyvinyl)-alpha-D-glucosamine + NADPH + H(+) [RHEA:12248]
Member: glutamate racemase (EC 5.1.1.3). Genes: murI (E0H50_28075, A0A4R0IJ12)
  L-glutamate = D-glutamate [RHEA:12813]
Member: UDP-N-acetylmuramoyl-L-alanine--D-glutamate ligase (EC 6.3.2.9). Genes: murD (E0H50_15335, A0A4V2M3U5)
  UDP-N-acetyl-alpha-D-muramoyl-L-alanine + D-glutamate + ATP = UDP-N-acetyl-alpha-D-muramoyl-L-alanyl-D-glutamate + ADP + phosphate + H(+) [RHEA:16429]
Member: UDP-N-acetylglucosamine 1-carboxyvinyltransferase (EC 2.5.1.7). Genes: murA (E0H50_21595, A0A4R0IGQ6)
  phosphoenolpyruvate + UDP-N-acetyl-alpha-D-glucosamine = UDP-N-acetyl-3-O-(1-carboxyvinyl)-alpha-D-glucosamine + phosphate [RHEA:18681]
Member: UDP-N-acetylmuramate--L-alanine ligase (EC 6.3.2.8). Genes: murC (E0H50_15320, A0A4R0IKP8)
  UDP-N-acetyl-alpha-D-muramate + L-alanine + ATP = UDP-N-acetyl-alpha-D-muramoyl-L-alanine + ADP + phosphate + H(+) [RHEA:23372]
Member: UDP-N-acetylmuramoyl-L-alanyl-D-glutamate--2,6-diaminopimelate ligase (EC 6.3.2.13). Genes: murE (E0H50_15350, A0A4R0IX37)
  UDP-N-acetyl-alpha-D-muramoyl-L-alanyl-D-glutamate + meso-2,6-diaminopimelate + ATP = UDP-N-acetyl-alpha-D-muramoyl-L-alanyl-gamma-D-glutamyl-meso-2,6-diaminopimelate + ADP + phosphate + H(+) [RHEA:23676]
Member: peptidoglycan glycosyltransferase (EC 2.4.99.28). Genes: rodA (E0H50_19485, A0A4R0IUG7)
  [GlcNAc-(1->4)-Mur2Ac(oyl-L-Ala-gamma-D-Glu-L-Lys-D-Ala-D-Ala)](n)-di-trans,octa-cis-undecaprenyl diphosphate + beta-D-GlcNAc-(1->4)-Mur2Ac(oyl-L-Ala-gamma-D-Glu-L-Lys-D-Ala-D-Ala)-di-trans,octa-cis-undecaprenyl diphosphate = [GlcNAc-(1->4)-Mur2Ac(oyl-L-Ala-gamma-D-Glu-L-Lys-D-Ala-D-Ala)](n+1)-di-trans,octa-cis-undecaprenyl diphosphate + di-trans,octa-cis-undecaprenyl diphosphate + H(+) [RHEA:23708]
Member: UDP-N-acetylmuramoyl-tripeptide--D-alanyl-D-alanine ligase (EC 6.3.2.10). Genes: murF (E0H50_15345, A0A4R0IM53)
  D-alanyl-D-alanine + UDP-N-acetyl-alpha-D-muramoyl-L-alanyl-gamma-D-glutamyl-meso-2,6-diaminopimelate + ATP = UDP-N-acetyl-alpha-D-muramoyl-L-alanyl-gamma-D-glutamyl-meso-2,6-diaminopimeloyl-D-alanyl-D-alanine + ADP + phosphate + H(+) [RHEA:28374]
Member: phospho-N-acetylmuramoyl-pentapeptide-transferase (EC 2.7.8.13). Genes: mraY (E0H50_15340, A0A4R0IIW3)
  UDP-N-acetyl-alpha-D-muramoyl-L-alanyl-gamma-D-glutamyl-meso-2,6-diaminopimeloyl-D-alanyl-D-alanine + di-trans,octa-cis-undecaprenyl phosphate = di-trans,octa-cis-undecaprenyl diphospho-N-acetyl-alpha-D-muramoyl-L-alanyl-D-glutamyl-meso-2,6-diaminopimeloyl-D-alanyl-D-alanine + UMP [RHEA:28386]
Member: undecaprenyldiphospho-muramoylpentapeptide beta-N-acetylglucosaminyltransferase (EC 2.4.1.227). Genes: murG (E0H50_15325, A0A4R0ILX9)
  di-trans,octa-cis-undecaprenyl diphospho-N-acetyl-alpha-D-muramoyl-L-alanyl-D-glutamyl-meso-2,6-diaminopimeloyl-D-alanyl-D-alanine + UDP-N-acetyl-alpha-D-glucosamine = di-trans,octa-cis-undecaprenyl diphospho-[N-acetyl-alpha-D-glucosaminyl-(1->4)]-N-acetyl-alpha-D-muramoyl-L-alanyl-D-glutamyl-meso-2,6-diaminopimeloyl-D-alanyl-D-alanine + UDP + H(+) [RHEA:31227]
Other members. Genes: E0H50_37315 (A0A4R0I0B0), E0H50_40050 (A0A4R0I2K3), E0H50_34545 (A0A4R0I948), E0H50_30775 (A0A4R0I9E7), E0H50_30785 (A0A4R0IAV4), E0H50_15880 (A0A4R0IXC4)
